A KEGG organism pathway
Organism: Meleagris gallopavo (turkey) (Eukaryotes > Animals > Birds > Galliformes)
Derived from the reference map by orthology, which does not show that the pathway is active here.

## Reaction sequence 1
1) GTP => Formamidopyrimidine nucleoside triphosphate. GTP + H2O <=> Formamidopyrimidine nucleoside triphosphate (R00428, EC 3.5.4.16). Catalysed by GTP cyclohydrolase IA: GCH1 (100550285).
2) Formamidopyrimidine nucleoside triphosphate => 2,5-Diaminopyrimidine nucleoside triphosphate. Formamidopyrimidine nucleoside triphosphate + H2O <=> 2,5-Diaminopyrimidine nucleoside triphosphate + Formate (R05046, EC 3.5.4.16). Catalysed by GTP cyclohydrolase IA: GCH1.
3) 2,5-Diaminopyrimidine nucleoside triphosphate <=> 2,5-Diamino-6-(5'-triphosphoryl-3',4'-trihydroxy-2'-oxopentyl)-amino-4-oxopyrimidine (R05048, EC 3.5.4.16). Catalysed by GTP cyclohydrolase IA: GCH1.
4) 2,5-Diamino-6-(5'-triphosphoryl-3',4'-trihydroxy-2'-oxopentyl)-amino-4-oxopyrimidine => 7,8-Dihydroneopterin 3'-triphosphate. 7,8-Dihydroneopterin 3'-triphosphate + H2O <=> 2,5-Diamino-6-(5'-triphosphoryl-3',4'-trihydroxy-2'-oxopentyl)-amino-4-oxopyrimidine (R04639, EC 3.5.4.16). Catalysed by GTP cyclohydrolase IA: GCH1.
5) 7,8-Dihydroneopterin 3'-triphosphate => 6-Pyruvoyltetrahydropterin. 7,8-Dihydroneopterin 3'-triphosphate <=> 6-Pyruvoyltetrahydropterin + Triphosphate (R04286, EC 4.2.3.12). Catalysed by 6-pyruvoyltetrahydropterin/6-carboxytetrahydropterin synthase: PTS (104914374).
6) 6-Pyruvoyltetrahydropterin => Tetrahydrobiopterin. Tetrahydrobiopterin + 2 NADP+ <=> 6-Pyruvoyltetrahydropterin + 2 NADPH + 2 H+ (R08208, EC 1.1.1.153). Catalysed by sepiapterin reductase: SPR (100542371).

## Reaction sequence 2
1) GTP => (8S)-3',8-Cyclo-7,8-dihydroguanosine 5'-triphosphate. GTP + S-Adenosyl-L-methionine + Reduced acceptor <=> (8S)-3',8-Cyclo-7,8-dihydroguanosine 5'-triphosphate + 5'-Deoxyadenosine + L-Methionine + Acceptor (R09394, EC 4.1.99.22). Catalysed by GTP 3',8-cyclase / cyclic pyranopterin monophosphate synthase: MOCS1 (100548231).
2) (8S)-3',8-Cyclo-7,8-dihydroguanosine 5'-triphosphate => Precursor Z. (8S)-3',8-Cyclo-7,8-dihydroguanosine 5'-triphosphate + H2O <=> Precursor Z + Diphosphate (R11372, EC 4.6.1.17). Catalysed by GTP 3',8-cyclase / cyclic pyranopterin monophosphate synthase: MOCS1.
3) Precursor Z => Molybdopterin. Precursor Z + 2 Thiocarboxy-[sulfur-carrier protein] <=> Molybdopterin + 2 Sulfur-carrier protein (R09395, EC 2.8.1.12). Catalysed by molybdopterin synthase catalytic subunit: 100549086.
4) Molybdopterin => Adenylated molybdopterin. ATP + Molybdopterin <=> Diphosphate + Adenylated molybdopterin (R09726, EC 2.7.7.75). Catalysed by gephyrin: GPHN (100541454).
5) Adenylated molybdopterin => Molybdoenzyme molybdenum cofactor. Adenylated molybdopterin + Molybdate <=> Molybdoenzyme molybdenum cofactor + AMP + H2O (R09735, EC 2.10.1.1). Catalysed by gephyrin: GPHN.

## Reaction sequence 3 (genes listed for only part of it)
1) GTP => Formamidopyrimidine nucleoside triphosphate. Reaction R00428 (GCH1), as in step 1 of reaction sequence 1.
2) Formamidopyrimidine nucleoside triphosphate => 2,5-Diaminopyrimidine nucleoside triphosphate. Reaction R05046 (GCH1), as in step 2 of reaction sequence 1.
3) 2,5-Diaminopyrimidine nucleoside triphosphate => 2,5-Diamino-6-(5'-triphosphoryl-3',4'-trihydroxy-2'-oxopentyl)-amino-4-oxopyrimidine. Reaction R05048 (GCH1), as in step 3 of reaction sequence 1.
4) 2,5-Diamino-6-(5'-triphosphoryl-3',4'-trihydroxy-2'-oxopentyl)-amino-4-oxopyrimidine => 7,8-Dihydroneopterin 3'-triphosphate. Reaction R04639 (GCH1), as in step 4 of reaction sequence 1.
5) 7,8-Dihydroneopterin 3'-triphosphate => Dihydroneopterin phosphate. Reaction R04638. No gene is listed for this step.
6) Dihydroneopterin phosphate => 7,8-Dihydroneopterin. Reaction R04621. No gene is listed for this step.
* Alternative to steps 5-6: 7,8-Dihydroneopterin 3'-triphosphate => 7,8-Dihydroneopterin. 7,8-Dihydroneopterin 3'-triphosphate + 3 H2O <=> 7,8-Dihydroneopterin + 3 Orthophosphate (R04620, EC 3.1.3.1). Catalysed by alkaline phosphatase: 100540703, 100540856, ALPL (100549541).
7) 7,8-Dihydroneopterin => 6-(Hydroxymethyl)-7,8-dihydropterin. Reaction R03504. No gene is listed for this step.
8) 6-(Hydroxymethyl)-7,8-dihydropterin => 6-Hydroxymethyl-7,8-dihydropterin diphosphate. Reaction R03503. No gene is listed for this step.
9) From the product of step 7: 6-(Hydroxymethyl)-7,8-dihydropterin => Dihydropteroate. Reaction R03066. No gene is listed for this step.
10) From the product of step 8: 6-Hydroxymethyl-7,8-dihydropterin diphosphate => Dihydropteroate. Reaction R03067. No gene is listed for this step.
11) Dihydropteroate => Dihydrofolate. ATP + Dihydropteroate + L-Glutamate <=> ADP + Orthophosphate + Dihydrofolate (R02237, EC 6.3.2.17). Catalysed by folylpolyglutamate synthase: FPGS (104913714).
12) Dihydrofolate <=> Tetrahydrofolate. Tetrahydrofolate + NAD+ <=> Dihydrofolate + NADH + H+ (R00936, EC 1.5.1.3). Catalysed by dihydrofolate reductase: DHFR (100540725). Alternatively: Tetrahydrofolate + NADP+ <=> Dihydrofolate + NADPH + H+ (R00939, EC 1.5.1.3). Catalysed by dihydrofolate reductase: DHFR.

## Further reactions
* 7,8-Dihydroneopterin 3'-triphosphate => 6-Carboxy-5,6,7,8-tetrahydropterin. 7,8-Dihydroneopterin 3'-triphosphate + H2O <=> 6-Carboxy-5,6,7,8-tetrahydropterin + Acetaldehyde + Triphosphate (R09959, EC 4.1.2.50). Catalysed by 6-pyruvoyltetrahydropterin/6-carboxytetrahydropterin synthase: PTS.
* Dihydrofolate <=> Folate. Dihydrofolate + NAD+ <=> Folate + NADH + H+ (R02235, EC 1.5.1.3). Catalysed by dihydrofolate reductase: DHFR.
* Folate => Tetrahydrofolate. Tetrahydrofolate + 2 NAD+ <=> Folate + 2 NADH + 2 H+ (R00937, EC 1.5.1.3). Catalysed by dihydrofolate reductase: DHFR.
* Tetrahydrofolate <=> THF-L-glutamate. ATP + Tetrahydrofolate + L-Glutamate <=> ADP + Orthophosphate + THF-L-glutamate (R00942, EC 6.3.2.17). Catalysed by folylpolyglutamate synthase: FPGS.
* Folate => Tetrahydrofolate. Tetrahydrofolate + 2 NADP+ <=> Folate + 2 NADPH + 2 H+ (R00940, EC 1.5.1.3). Catalysed by dihydrofolate reductase: DHFR.
* Dihydrofolate <=> Folate. Dihydrofolate + NADP+ <=> Folate + NADPH + H+ (R02236, EC 1.5.1.3). Catalysed by dihydrofolate reductase: DHFR.
* 6-Pyruvoyltetrahydropterin => 6-Lactoyl-5,6,7,8-tetrahydropterin. 6-Lactoyl-5,6,7,8-tetrahydropterin + NADP+ <=> 6-Pyruvoyltetrahydropterin + NADPH + H+ (R04285, EC 1.1.1.184, 1.1.1.21). Catalysed by aldehyde reductase: 100545668, 100545821, LOC100545973 (100545973), 100546539, 116216167; carbonyl reductase 1: CBR1 (100550018).
* 6-Lactoyl-5,6,7,8-tetrahydropterin => Tetrahydrobiopterin. Tetrahydrobiopterin + NADP+ <=> 6-Lactoyl-5,6,7,8-tetrahydropterin + NADPH + H+ (R01813, EC 1.1.1.153). Catalysed by sepiapterin reductase: SPR.
* Tetrahydrobiopterin => 4a-Hydroxytetrahydrobiopterin. L-Phenylalanine + Tetrahydrobiopterin + Oxygen <=> L-Tyrosine + 4a-Hydroxytetrahydrobiopterin (R07211, EC 1.14.16.1). Catalysed by phenylalanine-4-hydroxylase: PAH (100543812).
* 4a-Hydroxytetrahydrobiopterin => Dihydrobiopterin. 4a-Hydroxytetrahydrobiopterin <=> Dihydrobiopterin + H2O (R04734, EC 4.2.1.96). Catalysed by 4a-hydroxytetrahydrobiopterin dehydratase: PCBD1 (100545274), PCBD2 (100545537).
* Dihydrobiopterin <=> Tetrahydrobiopterin. Dihydrobiopterin + NADH + H+ <=> Tetrahydrobiopterin + NAD+ (R01793, EC 1.5.1.34). Catalysed by dihydropteridine reductase: QDPR (100547834).
* Tetrahydrobiopterin => 4a-Hydroxytetrahydrobiopterin. L-Tyrosine + Tetrahydrobiopterin + Oxygen <=> 3,4-Dihydroxy-L-phenylalanine + 4a-Hydroxytetrahydrobiopterin (R07212, EC 1.14.16.2). Catalysed by tyrosine 3-monooxygenase: LOC146545334 (146545334), TH (723977).
* Tetrahydrobiopterin => 4a-Hydroxytetrahydrobiopterin. L-Tryptophan + Tetrahydrobiopterin + Oxygen <=> 5-Hydroxy-L-tryptophan + 4a-Hydroxytetrahydrobiopterin (R07213, EC 1.14.16.4). Catalysed by tryptophan 5-monooxygenase: TPH2 (100303678), TPH1 (100549515).
* Dihydrobiopterin <=> Tetrahydrobiopterin. Dihydrobiopterin + NADPH + H+ <=> Tetrahydrobiopterin + NADP+ (R01794, EC 1.5.1.34). Catalysed by dihydropteridine reductase: QDPR.
* 7,8-Dihydrobiopterin => Tetrahydrobiopterin. Tetrahydrobiopterin + NADP+ <=> 7,8-Dihydrobiopterin + NADPH + H+ (R11765, EC 1.5.1.3). Catalysed by dihydrofolate reductase: DHFR.
* Sepiapterin => 7,8-Dihydrobiopterin. 7,8-Dihydrobiopterin + NADP+ <=> Sepiapterin + NADPH + H+ (R02975, EC 1.1.1.153, 1.1.1.184). Catalysed by sepiapterin reductase: SPR; carbonyl reductase 1: CBR1.
* 6-Pyruvoyltetrahydropterin => 6-(1'-Hydroxy-2'-oxopropyl)-tetrahydropterin. 6-(1'-Hydroxy-2'-oxopropyl)-tetrahydropterin + NADP+ <=> 6-Pyruvoyltetrahydropterin + NADPH + H+ (R11763, EC 1.1.1.153). Catalysed by sepiapterin reductase: SPR.
* 6-(1'-Hydroxy-2'-oxopropyl)-tetrahydropterin => Tetrahydrobiopterin. Tetrahydrobiopterin + NADP+ <=> 6-(1'-Hydroxy-2'-oxopropyl)-tetrahydropterin + NADPH + H+ (R11764, EC 1.1.1.21). Catalysed by aldehyde reductase: 100545668, 100545821, LOC100545973, 100546539, 116216167.
* Molybdoenzyme molybdenum cofactor => Thio-molybdenum cofactor. Molybdoenzyme molybdenum cofactor + L-Cysteine + Reduced acceptor + H+ <=> Thio-molybdenum cofactor + L-Alanine + H2O + Acceptor (R11583, EC 2.8.1.9). Catalysed by molybdenum cofactor sulfurtransferase: MOCOS (100545875).
* THF-polyglutamate <=> THF-polyglutamate. ATP + THF-polyglutamate(n) + L-Glutamate <=> ADP + Orthophosphate + THF-polyglutamate(n+1) (R04241, EC 6.3.2.17). Catalysed by folylpolyglutamate synthase: FPGS.
* THF-polyglutamate => Tetrahydrofolate. THF-polyglutamate + (n-1) H2O <=> Tetrahydrofolate + (n-1) L-Glutamate (R04242, EC 3.4.19.9). Catalysed by gamma-glutamyl hydrolase: GGH (100540892).

This pathway is Folate biosynthesis - Meleagris gallopavo (turkey).
KEGG pathway mgp00790
Class: Metabolism > Metabolism of cofactors and vitamins

## Modules complete in this genome
* Tetrahydrobiopterin biosynthesis, GTP => BH4 (M00842)
* Molybdenum cofactor biosynthesis, GTP => molybdenum cofactor (M00880)
